Organism: Stenotrophomonas terrae. Proteins placed by automatic annotation (unreviewed entries).

Sub-pathway: 5-phospho-alpha-D-ribose 1-diphosphate from D-ribose 5-phosphate (route I)
Step 1 of 1: ribose-phosphate diphosphokinase (EC 2.7.6.1). Genes: prs (ABB27_17540, A0A0R0C097)
  D-ribose 5-phosphate + ATP = 5-phospho-alpha-D-ribose 1-diphosphate + AMP + H(+) [RHEA:15609]

Pathway: 5-phospho-alpha-D-ribose 1-diphosphate biosynthesis (metabolic intermediate biosynthesis) in Stenotrophomonas terrae.
